Organism: Brassica rapa FPsc
Source: Brapa_FPscCyc table of 20180702 (computationally predicted pathway/genome database)

Steps:
1. UDP-α-D-glucose + cyanidin-3-O-β-D-glucoside => cyanidin 3-O-sophoroside + UDP (EC 2.4.1)
   enzyme: cyanidin 3-O-glucoside 2''-O-glucosyltransferase, encoded by Brara.C01369
2. UDP-α-D-glucose + pelargonidin-3-O-β-D-glucoside => pelargonidin 3-O-sophoroside + UDP + H+ (EC 2.4.1.-)
   enzyme: pelargonidin 3-O-glucoside 2''-O-glucosyltransferase, encoded by Brara.C01369
3. UDP-α-D-glucose + delphinidin-3-O-β-D-glucoside => delphinidin 3-O-sophoroside + UDP (EC 2.4.1.-)
   enzyme: delphinidin 3-O-glucoside 2''-O-glucosyltransferase, encoded by Brara.C01369

Genes (1): Brara.C01369

Pathway name: anthocyanidin sophoroside metabolism

Identifier: PWY-5286
Pathway class: Anthocyanin Biosynthesis; Metabolic Clusters
Linked pathways: delphinidin-3-O-β-D-glucoside -> anthocyanin biosynthesis (delphinidin 3-O-glucoside)
Expected taxonomic range: Magnoliopsida
Expected taxonomic range: Magnoliopsida
References: PMID 11557083, 15577190, 1367882, 7763602, 16045946, 7492373, 8722091, 12031427, 15842621, 11308352, 10227139, 11515552, 11421075, 14581624

Summary (from the reference record of this pathway):
General background: Diverse structures of anthocyanins significantly contribute to flower color, an important floricultural trait in ornamental plants. The 3-O-glucosylated anthocyanins represent the first stable molecules which are further decorated through glycosylation, acylation and methylation involved in fine adjustment and color variation and stabilization. Antocyanidins often occur as sophoroside, i.e. a diglucoside that consists of glucose attached to the 2''-O-position of the 3-O-glucose moiety of anthocyanidins. Such sophoroside, frequently acylated and methylated, are widely found in such plant families as Lamiacea [PMID 11557083], Convolvulaceae [PMID 15577190] [PMID 1367882] [PMID 7763602] [PMID 7492373] [PMID 16045946] and Ranunculacea [PMID 8722091] [PMID 12031427]. The anthocyanidin that confers the bright blue color to Ipomoea nil (a member of the Convolvulacea) is a sophoroside that forms a complex with several caffeoyl residues, known as Heavenly Blue Antocyanin (HBA). Reddish-brown flowers of dusky mutants of Ipomoea nil contain Wedding Bells Anthocyanin (WBA) representing the most favorite flower hue for Japanese floriculturists [PMID 15842621]. Anthocyanidin sophoroside and their derivatives have been demonstrated to exhibit a strong inhibition of maltase when subjected to an α-glucosidase (AGH) inhibitory assay. Acylation of the anthocyanidin sophoroside increased the inhibitory action substantially [PMID 11308352]. Acylation as a promoting agent has also been shown for the antimutagenicity effect against Salmonella typhimurium TA 98 caused by anthocyanidin sophoroside [PMID 10227139] [PMID 11515552]. Although anthocyanidin sophoroside and derivatives are induced by UV-B (290-320 nm) and act as protectants UV-A irradiation (320-400 nm) produces a down regulation of those anthocyanins implying complex interactions between UVA and UVB responses that remain to be addressed [PMID 11421075]. About the pathway: The crucial step in the formation of anthocyanidin sophoroside as precursors for HBA and WBA in Ipomoea is catalyzed by the anthocyanidin 3-O-glucoside 2-O''-glucosyltransferase (3GGT). The enzyme adds glucose to anthocyanidin 3-glucosides at the 2''-O-position of the glucose moiety forming the corresponding sophorosides. Although the enzyme accepts all three major anthocyanidin 3-O-glucoside, anthocyanidin 3,5-diglucoside are not suitable substrates for the 3GGT [PMID 15842621]. The reddish-brown hue of the flowers (WBA) in mutants of Ipomoea is based on pelargonidin- based anthocyanins whereas the blue flower color (HBA) in this plant has been synthesized from cyanidin-based anthocyanins. It has been found that all the mutants are deficient in a gene that encodes flavonoid 3'-hydroxylase (compare leucopelargonidin and leucocyanidin biosynthesis), involved in the earlier steps towards the biosynthesis of anthocyanins [PMID 14581624].
